Organism: Rattus norvegicus (translated from human by orthology)
Evidence: text mining, prediction, high-throughput screens or automatic expansion of pathway diagrams; not curated as such by hand

Text-mined or predicted regulation:
A0A0G2JSI8 regulates transcription of [this gene product] [HTRIdb, ReMap, DoRothEA confidence D; PMID 20610535]
A6HC66 regulates transcription of [this gene product] [HTRIdb, PAZAR, DoRothEA confidence D; PMID 19828020]
Transcription factors without a cited paper, each regulates transcription of [this gene product]: A0A8I5ZMQ8 [ARACNe-GTEx, PAZAR, DoRothEA confidence D]; A0A8I6ADX8, A0A8I6AMA1, A6HB98, A6HID6, A6HJ62, A6I0N3, A6IHU9, A6JDG0, A6KCI3, Arid3a, Arnt, Ascl1, Atf7, B0BMU5, Bmal1, Cebpd, Clock, Foxj2, Foxk2, Foxp1, Gtf2b, Hmbox1, Lef1, Maff, Mafg, Meis1, Meis2, Ncoa3, Neurod1, Nfe2, Nme2, Nr2f2, Nr3c1, Pax8, Pknox1, Pou4f2, Satb1, Sox11, Sox6, Tead4, Terf1, Zeb2, Zfp644, Znf24 [ReMap, DoRothEA confidence D]; Egr1, Esr1, Ets1, Fos, Gata3, Hnf4a, Mitf, Prdm14, Tfap2c [PAZAR, DoRothEA confidence D]; Ep300 [ENCODE-distal]; Foxa1, Gata2, Runx1, Spi1 [PAZAR, ReMap, DoRothEA confidence B]; Gata1 [ENCODE-proximal, ReMap, DoRothEA confidence D]; Mafb, Pdx1, Q6MG87 [HOCOMOCO, ReMap, DoRothEA confidence C]

Target: Nbas
Identifier: A0A8I6AM92